MapMan bin: RNA processing > messenger ribonucleoparticle (mRNP) export > TREX-2 mRNP trafficking complex > scaffold component GANP/SAC3
Species: Aegilops tauschii
Database: MapMan bin assignment (PLAZA 5.0)
Identifier: 16.10.2.1
Parent bin: RNA processing > messenger ribonucleoparticle (mRNP) export > TREX-2 mRNP trafficking complex

Genes assigned to this bin (5):
- AET1Gv20631500
- AET1Gv20687700
- AET2Gv20286500
- AET3Gv20796200
- AET6Gv20889800
